Pathway: Amino sugar and nucleotide sugar metabolism - Methanothermobacter tenebrarum
KEGG pathway mtee00520
Organism: Methanothermobacter tenebrarum (Prokaryotes > Archaea > Methanobacteriota > Methanothermobacter)
Genes are placed on KEGG's reference pathway by orthology. The organism may not use every step.
Class: Metabolism > Glycan biosynthesis and metabolism

UDP-GlcNAc biosynthesis, prokaryotes, Fru-6P => UDP-GlcNAc (module M00909, complete in this genome)
1) D-Fructose 6-phosphate => D-Glucosamine 6-phosphate. L-Glutamine + D-Fructose 6-phosphate <=> L-Glutamate + D-Glucosamine 6-phosphate (R00768, EC 2.6.1.16). Catalysed by glutamine---fructose-6-phosphate transaminase (isomerizing): MTTB_08220.
2) D-Glucosamine 6-phosphate <=> alpha-D-Glucosamine 1-phosphate. alpha-D-Glucosamine 1-phosphate <=> D-Glucosamine 6-phosphate (R02060, EC 5.4.2.10). Catalysed by phosphoglucosamine mutase: MTTB_12590.
3) alpha-D-Glucosamine 1-phosphate => N-Acetyl-alpha-D-glucosamine 1-phosphate. Acetyl-CoA + alpha-D-Glucosamine 1-phosphate <=> CoA + N-Acetyl-alpha-D-glucosamine 1-phosphate (R05332, EC 2.3.1.157). Catalysed by UDP-N-acetylglucosamine diphosphorylase / glucose-1-phosphate thymidylyltransferase / UDP-N-acetylgalactosamine diphosphorylase / glucosamine-1-phosphate N-acetyltransferase / galactosamine-1-phosphate N-acetyltransferase: MTTB_12600.
4) N-Acetyl-alpha-D-glucosamine 1-phosphate => UDP-N-acetyl-alpha-D-glucosamine. UTP + N-Acetyl-alpha-D-glucosamine 1-phosphate <=> Diphosphate + UDP-N-acetyl-alpha-D-glucosamine (R00416, EC 2.7.7.23). Catalysed by UDP-N-acetylglucosamine diphosphorylase / glucose-1-phosphate thymidylyltransferase / UDP-N-acetylgalactosamine diphosphorylase / glucosamine-1-phosphate N-acetyltransferase / galactosamine-1-phosphate N-acetyltransferase: MTTB_12600.

UDP-GalNAc biosynthesis, Fru-6P => UDP-GalNAc (module M01002, partly present)
1) D-Fructose 6-phosphate => D-Glucosamine 6-phosphate. Reaction R00768 (MTTB_08220), as in step 1 of module M00909.
2) D-Glucosamine 6-phosphate <=> D-Galactosamine 6-phosphate. Reaction R12220. No gene is listed for this step.
3) D-Galactosamine 6-phosphate <=> alpha-D-Galactosamine 1-phosphate. Reaction R12221. No gene is listed for this step.
4) alpha-D-Galactosamine 1-phosphate => N-Acetyl-alpha-D-galactosamine 1-phosphate. Acetyl-CoA + alpha-D-Galactosamine 1-phosphate <=> CoA + N-Acetyl-alpha-D-galactosamine 1-phosphate (R12242, EC 2.3.1.276). Catalysed by UDP-N-acetylglucosamine diphosphorylase / glucose-1-phosphate thymidylyltransferase / UDP-N-acetylgalactosamine diphosphorylase / glucosamine-1-phosphate N-acetyltransferase / galactosamine-1-phosphate N-acetyltransferase: MTTB_12600.
5) N-Acetyl-alpha-D-galactosamine 1-phosphate <=> UDP-N-acetyl-D-galactosamine. UTP + N-Acetyl-alpha-D-galactosamine 1-phosphate <=> Diphosphate + UDP-N-acetyl-D-galactosamine (R10183, EC 2.7.7.83). Catalysed by UDP-N-acetylglucosamine diphosphorylase / glucose-1-phosphate thymidylyltransferase / UDP-N-acetylgalactosamine diphosphorylase / glucosamine-1-phosphate N-acetyltransferase / galactosamine-1-phosphate N-acetyltransferase: MTTB_12600.

UDP-Glc biosynthesis, Glc => UDP-Glc (module M00549, partly present)
1) alpha-D-Glucose => alpha-D-Glucose 6-phosphate. Reaction R01786 or R02189. No gene is listed for this step.
2) alpha-D-Glucose 6-phosphate <=> D-Glucose 1-phosphate. D-Glucose 1-phosphate <=> alpha-D-Glucose 6-phosphate (R00959, EC 5.4.2.2). Catalysed by phosphomannomutase / phosphoglucomutase: MTTB_12460.
3) D-Glucose 1-phosphate <=> UDP-glucose. UTP + D-Glucose 1-phosphate <=> Diphosphate + UDP-glucose (R00289, EC 2.7.7.9). Catalysed by UTP--glucose-1-phosphate uridylyltransferase: MTTB_06780.

Further reactions
- D-Mannose 6-phosphate <=> D-Mannose 1-phosphate (R01818, EC 5.4.2.8). Catalysed by phosphomannomutase / phosphoglucomutase: MTTB_12460.
- UDP-glucose <=> UDP-alpha-D-galactose (R00291, EC 5.1.3.2). Catalysed by UDP-glucose 4-epimerase: MTTB_06320, MTTB_06720, MTTB_07340.
- UDP-N-acetyl-alpha-D-glucosamine <=> UDP-N-acetyl-D-galactosamine (R00418, EC 5.1.3.7). Catalysed by UDP-N-acetylglucosamine/UDP-N-acetyl-alpha-D-glucosaminouronate 4-epimerase: MTTB_07340.
- UDP-N-acetyl-alpha-D-glucosamine <=> UDP-N-acetyl-D-mannosamine (R00420, EC 5.1.3.14). Catalysed by UDP-N-acetylglucosamine 2-epimerase (non-hydrolysing): MTTB_05380.
- D-Glucose 1-phosphate => dTDP-glucose. dTTP + D-Glucose 1-phosphate <=> Diphosphate + dTDP-glucose (R02328, EC 2.7.7.24). Catalysed by UDP-N-acetylglucosamine diphosphorylase / glucose-1-phosphate thymidylyltransferase / UDP-N-acetylgalactosamine diphosphorylase / glucosamine-1-phosphate N-acetyltransferase / galactosamine-1-phosphate N-acetyltransferase: MTTB_12600.

Other genes on the map
- MTTB_05390: UDP-N-acetyl-D-mannosaminuronic acid dehydrogenase [K02472; EC 1.1.1.336]
- MTTB_13430: GDP-mannose 4,6-dehydratase [K01711; EC 4.2.1.47]
- MTTB_13420: aminotransferase DegT [K13010; EC 2.6.1.102]

Modules complete in this genome
- UDP-GlcNAc biosynthesis, prokaryotes, Fru-6P => UDP-GlcNAc (M00909)
